Organism: Oryza sativa Japonica Group
Source: MapMan bin assignment (MapMan store resource 541)

Genes assigned to this bin (2):
- LOC4323838 (transcription initiation factor IIA subunit 2)
- LOC4337575 (transcription initiation factor IIA subunit 2-like)

MapMan bin: RNA biosynthesis > RNA polymerase II-dependent transcription > transcription initiation > TFIIa basal transcription factor heterodimer > small subunit
Identifier: 15.3.3.1.2
Parent bin: RNA biosynthesis > RNA polymerase II-dependent transcription > transcription initiation > TFIIa basal transcription factor heterodimer
